AGORA2 Micrococcus luteus RIT324w: Citric acid cycle
Organism: Micrococcus luteus RIT324w
16 reactions and 12 genes.
Reactions are grouped by the subsystem they have in other AGORA2 strains.

reaction | equation | compartment | EC | gene rule | PMID
aconitase (half-reaction A, Citrate hydro-lyase) | Citrate ⇌ cis-Aconitate + H2O | cytoplasm | 4.2.1.3 | Micrococcus_luteus_RIT324w__.RAST.CDS.546 and Micrococcus_luteus_RIT324w__.RAST.CDS.546 | -
aconitase (half-reaction B, Isocitrate hydro-lyase) | cis-Aconitate + H2O ⇌ Isocitrate | cytoplasm | 4.2.1.3 | Micrococcus_luteus_RIT324w__.RAST.CDS.546 and Micrococcus_luteus_RIT324w__.RAST.CDS.546 | -
Isocitrate lyase | Isocitrate → glyoxylate + Succinate | cytoplasm | 4.1.3.1 | Micrococcus_luteus_RIT324w__.RAST.CDS.2171 | -
succinate dehydrogenase | FAD + Succinate ⇌ FADH2 + Fumarate | cytoplasm | 1.3.5.2 | Micrococcus_luteus_RIT324w__.RAST.CDS.839 or Micrococcus_luteus_RIT324w__.RAST.CDS.840 or (Micrococcus_luteus_RIT324w__.RAST.CDS.841 and Micrococcus_luteus_RIT324w__.RAST.CDS.842 and unknown gene) | -
fumarate reductase | Fumarate + Menaquinol 8 → Menaquinone 8 + Succinate | cytoplasm | 1.3.99.1 | Micrococcus_luteus_RIT324w__.RAST.CDS.841 or (unknown gene and Micrococcus_luteus_RIT324w__.RAST.CDS.840 and unknown genes and Micrococcus_luteus_RIT324w__.RAST.CDS.839) or (Micrococcus_luteus_RIT324w__.RAST.CDS.842 and Micrococcus_luteus_RIT324w__.RAST.CDS.841) | -
Malate dehydrogenase (menaquinone 8 as acceptor) | L-malate + Menaquinone 8 → Menaquinol 8 + Oxaloacetate | cytoplasm | 1.1.5.4 | Micrococcus_luteus_RIT324w__.RAST.CDS.110 | -
Malate Dehydrogenase | L-malate + NAD+ ⇌ H+ + NADH + Oxaloacetate | cytoplasm | 1.1.1.299, 1.1.1.37 | Micrococcus_luteus_RIT324w__.RAST.CDS.1827 | -
Oxaloacetate synthase, reversible | Citrate + CoA + H+ ⇌ Acetyl-CoA + H2O + Oxaloacetate | cytoplasm | 2.3.3.1, 2.3.3.3, 4.1.3.7 | Micrococcus_luteus_RIT324w__.RAST.CDS.1786 | -
succinate dehydrogenase (irreversible) | Ubiquinone-8 + Succinate → Fumarate + Ubiquinol-8 | cytoplasm | 1.3.5.2 | Micrococcus_luteus_RIT324w__.RAST.CDS.841 or (unknown gene and Micrococcus_luteus_RIT324w__.RAST.CDS.840 and unknown genes and Micrococcus_luteus_RIT324w__.RAST.CDS.839) or (Micrococcus_luteus_RIT324w__.RAST.CDS.841 and Micrococcus_luteus_RIT324w__.RAST.CDS.842) | -
fumarate reductase | 2-Demethylmenaquinol 8 + Fumarate → 2-Demethylmenaquinone 8 + Succinate | cytoplasm | 1.3.99.1 | Micrococcus_luteus_RIT324w__.RAST.CDS.841 or (unknown gene and Micrococcus_luteus_RIT324w__.RAST.CDS.839 and unknown gene and Micrococcus_luteus_RIT324w__.RAST.CDS.840 and unknown genes or (Micrococcus_luteus_RIT324w__.RAST.CDS.842 and Micrococcus_luteus_RIT324w__.RAST.CDS.841) | -
succinyl-CoA synthetase (ADP-forming) | ATP + CoA + Succinate ⇌ ADP + phosphate + Succinyl-CoA | cytoplasm | 6.2.1.5 | Micrococcus_luteus_RIT324w__.RAST.CDS.2060 and Micrococcus_luteus_RIT324w__.RAST.CDS.2059 | -
fumarate reductase | Fumarate + Ubiquinol-8 → Ubiquinone-8 + Succinate | cytoplasm | 1.3.99.1 | - | -
Fumarase | Fumarate + H2O ⇌ L-malate | cytoplasm | 4.2.1.2 | Micrococcus_luteus_RIT324w__.RAST.CDS.1689 | -
(S)-Malate:FAD oxidoreductase, irreversible | FAD + L-malate → FADH2 + Oxaloacetate | cytoplasm | - | Micrococcus_luteus_RIT324w__.RAST.CDS.110 | -
Malate dehydrogenase (ubiquinone 8 as acceptor) | L-malate + Ubiquinone-8 → Oxaloacetate + Ubiquinol-8 | cytoplasm | 1.1.5.4 | Micrococcus_luteus_RIT324w__.RAST.CDS.110 | -
succinate dehyrdogenase | FADH2 + Ubiquinone-8 ⇌ FAD + Ubiquinol-8 | cytoplasm | 1.3.99.1 | (Micrococcus_luteus_RIT324w__.RAST.CDS.841 and Micrococcus_luteus_RIT324w__.RAST.CDS.842) or Micrococcus_luteus_RIT324w__.RAST.CDS.839 or Micrococcus_luteus_RIT324w__.RAST.CDS.840 | -